wogonin metabolism

Organism: Dianthus caryophyllus
Source: CarnationCyc enzyme list, placed on PMN pathways by enzyme name (computationally predicted pathway/genome database)

Steps:
1. UDP-α-D-glucuronate + wogonin => UDP + wogonin 7-O-β-D-glucuronate + H+ (EC 2.4.1.253; RXN-14060)
   no enzyme is linked to this step in the database
   follows step 2
2. wogonin 7-O-β-D-glucuronate + H2O => wogonin + D-glucopyranuronate (EC 3.2.1.167; RXN-14062)
   no enzyme is linked to this step in the database
3. wogonin + UDP-α-D-glucose => wogonin 7-O-β-D-glucoside + UDP + H+ (EC 2.4.1; RXN-14239)
   enzyme: wogonin 7-O-glucosyltransferase, encoded by DCA444, DCA446

Genes (2): DCA444, DCA446

Identifier: PWY-7213
Pathway class: Flavone Biosynthesis
Evidence in the reference record: computational

Summary (from the reference record of this pathway):
Scutellaria baicalensis (Baikal skullcap), a species of the Lamiacea family, belongs to the 50 most important medicinal herbs used in traditional Chinese medicine. Especially the roots of this plant are rich on flavones which are characteristic tracer compounds in Scutellaria plants. The flavone aglycones and glucuronide baicalin, baicalein (see baicalein metabolism), wogonin 7-O-β-D-glucuronate and wogonin are the most extensively studied flavones from Scutellaria and have shown interesting pharmacological properties [PMID 20708926]. Wogonin has been shown its antitumor properties by inducing apoptosis in malignant cells [PMID 23371323], inhibits the hydrogen peroxide induced vascular permeability which may have therapeutic potential for treating breast cancer [PMID 23246481], showed neuro-protective properties in human neural stem cells [PMID 23063682] and has been successfully tested as agent against ocular diseases [PMID 22928823]. The metabolism of wogonin comprises 7-O-glucurosylation [PMID 10724177], deglucuronidation, [PMID 8593473], [PMID 10858442] and 7-O-glucosylation [PMID 10872235] reactions. In contrary to baicalein the 8-methylated flavone wogonin is not an accepted substrate for cell wall peroxidases and therefore not involved in the detoxification of hydrogen peroxide (see baicalein degradation (hydrogen peroxide detoxification)).
